O-Antigen nucleotide sugar biosynthesis - Tenacibaculum vairaonense
KEGG pathway tvai00541
Organism: Tenacibaculum vairaonense (Prokaryotes > Bacteria > Bacteroidota > Tenacibaculum)
Derived from the reference map by orthology, which does not show that the pathway is active here.
Only part of this genome's gene assignments is listed here.
Class: Metabolism > Glycan biosynthesis and metabolism

[CMP-KDO biosynthesis, ribulose-5P => CMP-KDO (module M00063, complete in this genome)]
(1) D-Ribulose 5-phosphate <=> D-Arabinose 5-phosphate. Reaction R01530.
(2) D-Arabinose 5-phosphate => 3-Deoxy-D-manno-octulosonate 8-phosphate. 3-Deoxy-D-manno-octulosonate 8-phosphate + Orthophosphate <=> Phosphoenolpyruvate + D-Arabinose 5-phosphate + H2O (R03254, EC 2.5.1.55). Catalysed by 2-dehydro-3-deoxyphosphooctonate aldolase (KDO 8-P synthase): kdsA (T19A02B_2137).
(3) 3-Deoxy-D-manno-octulosonate 8-phosphate => 3-Deoxy-D-manno-octulosonate. Reaction R03350.
(4) 3-Deoxy-D-manno-octulosonate => CMP-3-deoxy-D-manno-octulosonate. CTP + 3-Deoxy-D-manno-octulosonate <=> Diphosphate + CMP-3-deoxy-D-manno-octulosonate (R03351, EC 2.7.7.38). Catalysed by 3-deoxy-manno-octulosonate cytidylyltransferase (CMP-KDO synthetase): kdsB (T19A02B_0387).

[UDP-GalNAcA biosynthesis, UDP-GlcNAc => UDP-GalNAcA (module M01036, partly present)]
(1) UDP-N-acetyl-alpha-D-glucosamine => UDP-N-acetyl-2-amino-2-deoxy-D-glucuronate. Reaction R00421.
(2) UDP-N-acetyl-2-amino-2-deoxy-D-glucuronate <=> UDP-N-acetyl-D-galactosaminuronic acid (R08706, EC 5.1.3.45). Catalysed by UDP-N-acetylglucosamine/UDP-N-acetyl-alpha-D-glucosaminouronate 4-epimerase: vipB (T19A02B_2372).
(3) From the substrate of step 1: UDP-N-acetyl-alpha-D-glucosamine <=> UDP-N-acetyl-D-galactosamine (R00418, EC 5.1.3.7). Catalysed by UDP-N-acetylglucosamine/UDP-N-acetyl-alpha-D-glucosaminouronate 4-epimerase: vipB.
(4) UDP-N-acetyl-D-galactosamine => UDP-N-acetyl-D-galactosaminuronic acid. Reaction R06894.

[Further reactions]
  UDP-N-acetyl-alpha-D-glucosamine => UDP-2-acetamido-2,6-dideoxy-beta-L-arabino-hexos-4-ulose. UDP-N-acetyl-alpha-D-glucosamine <=> UDP-2-acetamido-2,6-dideoxy-beta-L-arabino-hexos-4-ulose + H2O (R09697, EC 4.2.1.115). Catalysed by UDP-N-acetylglucosamine 4,6-dehydratase: capD (T19A02B_2360).
  UDP-glucose => UDP-glucuronate. UDP-glucose + H2O + 2 NAD+ <=> UDP-glucuronate + 2 NADH + 2 H+ (R00286, EC 1.1.1.22). Catalysed by UDPglucose 6-dehydrogenase: udg (T19A02B_2373).
  dTDP-glucose => dTDP-4-oxo-6-deoxy-D-glucose. dTDP-glucose <=> dTDP-4-oxo-6-deoxy-D-glucose + H2O (R06513, EC 4.2.1.46). Catalysed by dTDP-glucose 4,6-dehydratase: rfbB (T19A02B_2350).
  UDP-N-acetyl-2-amino-2-deoxy-D-glucuronate => UDP-2-acetamido-2-deoxy-alpha-D-ribo-hex-3-uluronate. UDP-N-acetyl-2-amino-2-deoxy-D-glucuronate + NAD+ <=> UDP-2-acetamido-2-deoxy-alpha-D-ribo-hex-3-uluronate + NADH + H+ (R10140, EC 1.1.1.335). Catalysed by UDP-N-acetyl-2-amino-2-deoxyglucuronate dehydrogenase: wbpB (T19A02B_2375).
  UDP-2,3-diacetamido-2,3-dideoxy-alpha-D-glucuronate <=> UDP-2,3-diacetamido-2,3-dideoxy-alpha-D-mannuronate (R09600, EC 5.1.3.23). Catalysed by UDP-GlcNAc3NAcA epimerase: wbpI (T19A02B_0361).
  D-Mannose 1-phosphate <=> GDP-mannose. GTP + D-Mannose 1-phosphate <=> Diphosphate + GDP-mannose (R00885, EC 2.7.7.13). Catalysed by mannose-1-phosphate guanylyltransferase: T19A02B_2069.

[Modules complete in this genome]
  CMP-KDO biosynthesis, ribulose-5P => CMP-KDO (M00063)
  dTDP-L-Rha biosynthesis, Glc-1P => dTDP-L-Rha (M00793)
